# Lysine degradation - Polycladomyces abyssicola
KEGG pathway pabs00310
Organism: Polycladomyces abyssicola (Prokaryotes > Bacteria > Bacilli > Polycladomyces)
Genes are placed on KEGG's reference pathway by orthology. The organism may not use every step.
Class: Metabolism > Amino acid metabolism

Reactions
* 5-Aminopentanoate <=> 5-Oxopentanoate. 5-Aminopentanoate + 2-Oxoglutarate <=> 5-Oxopentanoate + L-Glutamate (R02274, EC 2.6.1.48). Catalysed by 4-aminobutyrate aminotransferase / (S)-3-amino-2-methylpropionate transaminase / 5-aminovalerate transaminase: gabT (JIR001_12200).
* 5-Oxopentanoate <=> Glutarate. 5-Oxopentanoate + NAD+ + H2O <=> Glutarate + NADH + H+ (R02401, EC 1.2.1.20). Catalysed by succinate-semialdehyde dehydrogenase / glutarate-semialdehyde dehydrogenase: gadD (JIR001_12210), JIR001_30060, gabD (JIR001_31110).
* Crotonoyl-CoA => (S)-3-Hydroxybutanoyl-CoA. (S)-3-Hydroxybutanoyl-CoA <=> Crotonoyl-CoA + H2O (R03026, EC 4.2.1.17). Catalysed by enoyl-CoA hydratase: JIR001_05300.
* (S)-3-Hydroxybutanoyl-CoA <=> Acetoacetyl-CoA. (S)-3-Hydroxybutanoyl-CoA + NAD+ <=> Acetoacetyl-CoA + NADH + H+ (R01975, EC 1.1.1.35). Catalysed by 3-hydroxyacyl-CoA dehydrogenase: JIR001_23780.
* Acetoacetyl-CoA => Acetyl-CoA. 2 Acetyl-CoA <=> CoA + Acetoacetyl-CoA (R00238, EC 2.3.1.9). Catalysed by acetyl-CoA C-acetyltransferase: mmgA (JIR001_30850).
* Enzyme N6-(dihydrolipoyl)lysine => Enzyme N6-(lipoyl)lysine. Enzyme N6-(dihydrolipoyl)lysine + NAD+ <=> Enzyme N6-(lipoyl)lysine + NADH + H+ (R07618, EC 1.8.1.4). Catalysed by dihydrolipoyl dehydrogenase: bfmBC (JIR001_14040), JIR001_04620.
* Cadaverine => 5-Aminopentanal. Cadaverine + 2-Oxoglutarate <=> 5-Aminopentanal + L-Glutamate (R12214, EC 2.6.1.82). Catalysed by putrescine aminotransferase: patA (JIR001_12360).
* L-Lysine <=> (3S)-3,6-Diaminohexanoate (R00461, EC 5.4.3.2). Catalysed by lysine 2,3-aminomutase: JIR001_31250.
* (3S)-3,6-Diaminohexanoate <=> (3S,5S)-3,5-Diaminohexanoate (R03275, EC 5.4.3.3). Catalysed by beta-lysine 5,6-aminomutase alpha subunit: JIR001_31220; beta-lysine 5,6-aminomutase beta subunit: JIR001_31210.
* (3S,5S)-3,5-Diaminohexanoate <=> (S)-5-Amino-3-oxohexanoic acid. (3S,5S)-3,5-Diaminohexanoate + H2O + NAD+ <=> (S)-5-Amino-3-oxohexanoic acid + Ammonia + NADH + H+ (R03349, EC 1.4.1.11). Catalysed by L-erythro-3,5-diaminohexanoate dehydrogenase: kdd (JIR001_31260).
* (S)-5-Amino-3-oxohexanoic acid => Acetoacetate + L-3-Aminobutyryl-CoA. (S)-5-Amino-3-oxohexanoic acid + Acetyl-CoA <=> L-3-Aminobutyryl-CoA + Acetoacetate (R10564, EC 2.3.1.247). Catalysed by 3-keto-5-aminohexanoate cleavage enzyme: kce (JIR001_30730).
* L-3-Aminobutyryl-CoA => Crotonoyl-CoA. L-3-Aminobutyryl-CoA <=> Crotonoyl-CoA + Ammonia (R03030, EC 4.3.1.14). Catalysed by 3-aminobutyryl-CoA ammonia-lyase: kal (JIR001_30740).
* D-Lysine <=> 6-Amino-2-oxohexanoate. D-Lysine + 2-Oxo acid <=> 6-Amino-2-oxohexanoate + D-Amino acid (R02851, EC 2.6.1.21). Catalysed by D-alanine transaminase: dat (JIR001_12810).
* D-Lysine <=> (2R,5S)-2,5-Diaminohexanoate (R02852, EC 5.4.3.3). Catalysed by beta-lysine 5,6-aminomutase alpha subunit: JIR001_31220; beta-lysine 5,6-aminomutase beta subunit: JIR001_31210.
